Nuclear Pore Complex (NPC) Disassembly

Organism: Canis familiaris
Source: Reactome R-CFA-3301854

Inferred computationally, by protein orthology, from the curated human pathway; names of forms and residue numbers follow that pathway's proteins.

Evidence (PubMed): 12589057, 19234477, 18316408, 21335236, 22901806

Part of: Nuclear Envelope Breakdown

Steps in order:

Reaction 1: CDK1 phosphorylates NUP98
Equation: 40 ATP [cytosol] + Nuclear Pore Complex (NPC) [nuclear envelope] => Nuclear Pore Complex (p-2S,3T-NUP98) [nuclear envelope] + 40 ADP [cytosol]
Catalysed by: CCNB1,CCNB2:p-T161-CDK1 [cytosol], cyclin-dependent protein serine/threonine kinase activity (EC 2.7.11.22)
Where:
  Nuclear Pore Complex (NPC) = complex of 16 NUP188, 16 Ghost homologue of SEH1L-2, 8 RANBP2, 32 NUP50, 48 Ghost homologue of RAE1, 8 NUP214, 16 NUP42, 16 TPR, 32 NUP88, 16 NUP210, 32 Nup93 complex, 8 NUP153, 16 POM121C, 32 Nup107-160 complex, 32 Nup62 Complex, 8 NUP98-4, 8 AAAS(1-546), 32 NDC1
  Nup93 complex = complex of NUP205, NUP93, NUP155, NUP35
  Nup107-160 complex = complex of NUP37, NUP85, NUP43, NUP107, Ghost homologue of SEH1L-1, NUP160, SEC13, NUP98-5, NUP133
  Nup62 Complex = complex of NUP58-1, NUP62, NUP54
  Nuclear Pore Complex (p-2S,3T-NUP98) = complex of 16 NUP188, 16 Ghost homologue of SEH1L-2, 8 RANBP2, 32 NUP50, 8 phospho-NUP98 {O-phospho-L-threonine at 529, O-phospho-L-threonine at 536, O-phospho-L-serine at 595, O-phospho-L-serine at 606, O-phospho-L-threonine at 653}, 48 Ghost homologue of RAE1, 8 NUP214, 16 NUP42, 16 TPR, 32 NUP88, 16 NUP210, 32 Nup93 complex, 8 NUP153, 16 POM121C, 32 Nup107-160 complex, 32 Nup62 Complex, 8 AAAS(1-546), 32 NDC1
  CCNB1,CCNB2:p-T161-CDK1 = any of CCNB1:p-T161-CDK1, CCNB2:p-T161-CDK1
  CCNB1:p-T161-CDK1 = complex of phospho-CDK1 {O-phospho-L-threonine at 161}, Homologues of CCNB1
  Homologues of CCNB1 = any of CCNB1, A0A8I3NMS6
  CCNB2:p-T161-CDK1 = complex of phospho-CDK1 {O-phospho-L-threonine at 161}, CCNB2
Evidence (PubMed): 21335236, 17698605
Follows, from another pathway: Dephosphorylation of cytoplasmic Cyclin B1/B2:phospho-Cdc2 (Thr 14, Tyr 15) complexes by CDC25B (in Cyclin A/B1/B2 associated events during G2/M transition)
Next: step 2

Reaction 2: NEK6/NEK7 phosphorylates NUP98
Equation: Nuclear Pore Complex (p-2S,3T-NUP98) [nuclear envelope] + 16 ATP [cytosol] => 4 phospho-NUP98 {O-phospho-L-threonine at 529, O-phospho-L-threonine at 536, O-phospho-L-serine at 591, O-phospho-L-serine at 595, O-phospho-L-serine at 606, O-phospho-L-threonine at 653, O-phospho-L-serine at 822} [nucleoplasm] + Partially Disassembled NPC [nuclear envelope] + 4 phospho-NUP98 {O-phospho-L-threonine at 529, O-phospho-L-threonine at 536, O-phospho-L-serine at 591, O-phospho-L-serine at 595, O-phospho-L-serine at 606, O-phospho-L-threonine at 653, O-phospho-L-serine at 822} [cytosol] + 16 ADP [cytosol]
Catalysed by: p-3S,2T-NEK9: p-S206-NEK6/ p-S195-NEK7 [cytosol], protein serine/threonine kinase activity (active unit: p-S206-NEK6/p-S195-NEK7) (EC 2.7.11.-)
Where:
  Partially Disassembled NPC = complex of 16 NUP188, 16 Ghost homologue of SEH1L-2, 8 RANBP2, 32 NUP50, 48 Ghost homologue of RAE1, 8 NUP214, 16 NUP42, 16 TPR, 32 NUP88, 16 NUP210, 32 Nup93 complex, 8 NUP153, 16 POM121C, 32 Nup107-160 complex, 32 Nup62 Complex, 8 AAAS(1-546), 32 NDC1
  p-3S,2T-NEK9: p-S206-NEK6/ p-S195-NEK7 = complex of p-3S,2T-NEK9, p-S206-NEK6/p-S195-NEK7
  p-3S,2T-NEK9 = complex of 2 phospho-NEK9 {O-phospho-L-serine at 29, O-phospho-L-threonine at 210, O-phospho-L-threonine at 333, O-phospho-L-serine at 750, O-phospho-L-serine at 869}
  p-S206-NEK6/p-S195-NEK7 = any of p-S206-NEK6, phospho-NEK7
  p-S206-NEK6: with O-phospho-L-serine at 206
  phospho-NEK7: with O-phospho-L-serine at 195
Evidence (PubMed): 12589057, 21335236
Follows, from another pathway: NEK9 phosphorylates NEK6/NEK7 (in Activation of NIMA Kinases NEK9, NEK6, NEK7)

Members (34): A0A8I3NMS6, AAAS, CCNB1, CCNB2, CDK1, NDC1, NEK6, NEK7, NEK9, NUP107, NUP133, NUP153, NUP155, NUP160, NUP188, NUP205, NUP210, NUP214, NUP35, NUP37, NUP42, NUP43, NUP50, NUP54, NUP58, NUP62, NUP85, NUP88, NUP93, NUP98, POM121C, RANBP2, SEC13, TPR